AGORA2 Lactobacillus paraplantarum D2 1: Transport, extracellular (part 1 of 2)
Organism: Lactobacillus paraplantarum D2 1
161 reactions and 156 genes.
Reactions are grouped by the subsystem they have in other AGORA2 strains.

- 1,2-Diacyl-sn-glycerol (dioctadecanoyl, n-C18:0) [extracellular] → 1,2-Diacyl-sn-glycerol (dioctadecanoyl, n-C18:0) [cytoplasm]. 1,2 diacylglycerol transport (extracellular to cytoplasm, n-C18:0), no gene assigned.
- meso-2,6-Diaminoheptanedioate [extracellular] + H+ [extracellular] ⇌ meso-2,6-Diaminoheptanedioate [cytoplasm] + H+ [cytoplasm]. meso-2,6-Diaminoheptanedioate transport via proton symport, reversible, no gene assigned.
- 3-Hydroxyphenylacetate [extracellular] + H+ [extracellular] ⇌ 3-Hydroxyphenylacetate [cytoplasm] + H+ [cytoplasm]. 3-Hydroxyphenylacetate transport in via proton symport reversible, no gene assigned.
- (3,4-dihydroxyphenyl)acetate [extracellular] + H+ [extracellular] ⇌ (3,4-dihydroxyphenyl)acetate [cytoplasm] + H+ [cytoplasm]. (3,4-dihydroxyphenyl)acetate transport in via proton symport reversible, no gene assigned.
- Acetaldehyde [extracellular] ⇌ Acetaldehyde [cytoplasm]. Acetaldehyde Reversible Transport, no gene assigned.
- N-acetyl-D-glucosamine [extracellular] + Phosphoenolpyruvate [cytoplasm] → N-acetyl-D-glucosamine 6-phosphate(2-) [cytoplasm] + Pyruvate [cytoplasm]. N-Acetyl-D-glucosamine transport via PEP:Pyr PTS (EC 2.7.1.69), encoded by unknown gene and LPPLD21_RS13705 and (LPPLD21_RS09060 or LPPLD21_RS07315) and (LPPLD21_RS07315 or LPPLD21_RS09060).
- Acetate [extracellular] ⇌ Acetate [cytoplasm]. acetate transporter, no gene assigned.
- Adenosylcobalamin [extracellular] + ATP [cytoplasm] + H2O [cytoplasm] → Adenosylcobalamin [cytoplasm] + ADP [cytoplasm] + H+ [cytoplasm] + phosphate [cytoplasm]. Adenosylcobalamin transport via ABC system, encoded by unknown genes and LPPLD21_RS00195.
- 2-Oxoglutarate [extracellular] + H+ [extracellular] ⇌ 2-Oxoglutarate [cytoplasm] + H+ [cytoplasm]. 2-oxoglutarate reversible transport via symport, encoded by LPPLD21_RS10345.
- L-alanyl-L-aspartate [extracellular] + ATP [cytoplasm] + H2O [cytoplasm] → ADP [cytoplasm] + L-alanyl-L-aspartate [cytoplasm] + H+ [cytoplasm] + phosphate [cytoplasm]. L-alanyl-L-aspartate transport via ABC system, encoded by LPPLD21_RS13665 or LPPLD21_RS13655 or LPPLD21_RS13660 or LPPLD21_RS03555 or LPPLD21_RS02825 or LPPLD21_RS13645 or LPPLD21_RS03560 or LPPLD21_RS03120 or LPPLD21_RS04810.
- L-alanyl-L-glutamine [extracellular] + ATP [cytoplasm] + H2O [cytoplasm] → ADP [cytoplasm] + L-alanyl-L-glutamine [cytoplasm] + H+ [cytoplasm] + phosphate [cytoplasm]. L-alanyl-L-glutamine transport via ABC system, encoded by LPPLD21_RS13665 or LPPLD21_RS13655 or LPPLD21_RS13660 or LPPLD21_RS03120 or LPPLD21_RS03560 or LPPLD21_RS13645 or LPPLD21_RS02825 or LPPLD21_RS03555 or LPPLD21_RS04810.
- L-alanyl-L-glutamate [extracellular] + ATP [cytoplasm] + H2O [cytoplasm] → ADP [cytoplasm] + L-alanyl-L-glutamate [cytoplasm] + H+ [cytoplasm] + phosphate [cytoplasm]. L-alanyl-L-glutamate transport via ABC system, encoded by LPPLD21_RS13665 or LPPLD21_RS13655 or LPPLD21_RS13660 or LPPLD21_RS04810 or LPPLD21_RS03120 or LPPLD21_RS13645 or LPPLD21_RS03560 or LPPLD21_RS02825 or LPPLD21_RS03555.
- L-alanylglycine [extracellular] + ATP [cytoplasm] + H2O [cytoplasm] → ADP [cytoplasm] + L-alanylglycine [cytoplasm] + H+ [cytoplasm] + phosphate [cytoplasm]. L-alanylglycine transport via ABC system, encoded by LPPLD21_RS13665 or LPPLD21_RS13655 or LPPLD21_RS13660 or LPPLD21_RS04810 or LPPLD21_RS03560 or LPPLD21_RS13645 or LPPLD21_RS03120 or LPPLD21_RS03555 or LPPLD21_RS02825.
- L-alanyl-L-histidine [extracellular] + ATP [cytoplasm] + H2O [cytoplasm] → ADP [cytoplasm] + L-alanyl-L-histidine [cytoplasm] + H+ [cytoplasm] + phosphate [cytoplasm]. L-alanyl-L-histidine transport via ABC system, encoded by LPPLD21_RS13665 or LPPLD21_RS13655 or LPPLD21_RS13660 or LPPLD21_RS04810 or LPPLD21_RS03560 or LPPLD21_RS13645 or LPPLD21_RS03120 or LPPLD21_RS03555 or LPPLD21_RS02825.
- L-alanyl-L-leucine [extracellular] + ATP [cytoplasm] + H2O [cytoplasm] → ADP [cytoplasm] + L-alanyl-L-leucine [cytoplasm] + H+ [cytoplasm] + phosphate [cytoplasm]. L-alanyl-L-leucine transport via ABC system, encoded by LPPLD21_RS13665 or LPPLD21_RS13655 or LPPLD21_RS13660 or LPPLD21_RS02825 or LPPLD21_RS03555 or LPPLD21_RS03120 or LPPLD21_RS13645 or LPPLD21_RS03560 or LPPLD21_RS04810.
- L-alanyl-L-threonine [extracellular] + ATP [cytoplasm] + H2O [cytoplasm] → ADP [cytoplasm] + L-alanyl-L-threonine [cytoplasm] + H+ [cytoplasm] + phosphate [cytoplasm]. L-alanyl-L-threonine transport via ABC system, encoded by LPPLD21_RS13665 or LPPLD21_RS13655 or LPPLD21_RS13660 or LPPLD21_RS04810 or LPPLD21_RS02825 or LPPLD21_RS03555 or LPPLD21_RS03120 or LPPLD21_RS03560 or LPPLD21_RS13645.
- Allantoin [extracellular] + H+ [extracellular] ⇌ Allantoin [cytoplasm] + H+ [cytoplasm]. Allatoin transport in via proton symport, encoded by LPPLD21_RS09545.
- Arbutin [extracellular] + Phosphoenolpyruvate [cytoplasm] → Arbutin 6-phosphate [cytoplasm] + Pyruvate [cytoplasm]. arbutin transport via PEP:Pyr PTS, encoded by (LPPLD21_RS17005 or LPPLD21_RS11290 or LPPLD21_RS15065 or LPPLD21_RS11270) and (LPPLD21_RS11270 or LPPLD21_RS15065 or LPPLD21_RS11290 or LPPLD21_RS17005) and unknown gene and (LPPLD21_RS11270 or LPPLD21_RS15065 or LPPLD21_RS11290 or LPPLD21_RS17005) and LPPLD21_RS13705.
- L-arabinose [extracellular] + ATP [cytoplasm] + H2O [cytoplasm] → ADP [cytoplasm] + L-arabinose [cytoplasm] + H+ [cytoplasm] + phosphate [cytoplasm]. L-arabinose transport via ABC system (EC 3.6.3.17), encoded by LPPLD21_RS03475.
- L-arabinose [extracellular] + H+ [extracellular] ⇌ L-arabinose [cytoplasm] + H+ [cytoplasm]. L-arabinose transport via proton symport, encoded by LPPLD21_RS10890.
- Arsenobetaine [extracellular] + ATP [cytoplasm] + H2O [cytoplasm] → ADP [cytoplasm] + Arsenobetaine [cytoplasm] + H+ [cytoplasm] + phosphate [cytoplasm]. arsenobetaine transport in via ABC system, encoded by LPPLD21_RS16790 and LPPLD21_RS16800 and LPPLD21_RS16795.
- arsenite [extracellular] ⇌ arsenite [cytoplasm]. arsenite transport via diffusion, encoded by LPPLD21_RS15220.
- arsenate [extracellular] ⇌ arsenate [cytoplasm]. Arsenate transport via permease, encoded by LPPLD21_RS15220.
- ATP [cytoplasm] + Biotin [extracellular] + H2O [cytoplasm] → ADP [cytoplasm] + Biotin [cytoplasm] + H+ [cytoplasm] + phosphate [cytoplasm]. Biotin transport via ABC system, encoded by LPPLD21_RS06480.
- ATP [cytoplasm] + butanesulfonate [extracellular] + H2O [cytoplasm] → ADP [cytoplasm] + butanesulfonate [cytoplasm] + H+ [cytoplasm] + phosphate [cytoplasm]. butanesulfonate transport via ABC system, encoded by unknown gene and LPPLD21_RS14420 and LPPLD21_RS14415.
- Benzamide [extracellular] + H+ [extracellular] ⇌ Benzamide [cytoplasm] + H+ [cytoplasm]. Benzamide transport via proton symport, no gene assigned.
- benzoate [cytoplasm] → benzoate [extracellular]. beta-glucuronidase reaction product export Benzoate, no gene assigned.
- calcium(2+) [extracellular] + H+ [cytoplasm] → calcium(2+) [cytoplasm] + H+ [extracellular]. Calcium transport via proton antiport, irreversible, no gene assigned.
- ATP [cytoplasm] + Cob(I)alamin [extracellular] + H2O [cytoplasm] → ADP [cytoplasm] + Cob(I)alamin [cytoplasm] + H+ [cytoplasm] + phosphate [cytoplasm]. Cob(1)alamin transport via ABC system (EC 3.6.3.33), encoded by LPPLD21_RS00195 and unknown genes.
- ATP [cytoplasm] + Cob(II)alamin [extracellular] + H2O [cytoplasm] → ADP [cytoplasm] + Cob(II)alamin [cytoplasm] + H+ [cytoplasm] + phosphate [cytoplasm]. Cob(II)alamin transport via ABC system, encoded by unknown genes and LPPLD21_RS00195.
- ATP [cytoplasm] + Cadmium [cytoplasm] + H2O [cytoplasm] → ADP [cytoplasm] + Cadmium [extracellular] + H+ [cytoplasm] + phosphate [cytoplasm]. cadmium transport out via ABC system (EC 3.6.3.3, 3.6.3.46), encoded by LPPLD21_RS09585 or LPPLD21_RS13385 or LPPLD21_RS09705 or LPPLD21_RS14105 or LPPLD21_RS07605.
- Cadmium [cytoplasm] + H+ [extracellular] + potassium [extracellular] ⇌ Cadmium [extracellular] + H+ [cytoplasm] + potassium [cytoplasm]. cadmium transport out via antiport, reversible, encoded by LPPLD21_RS16375.
- potassium [extracellular] ⇌ potassium [cytoplasm]. potassium transport via uniport reversible (facilitated diffusion), no gene assigned.
- H+ [extracellular] + potassium [cytoplasm] → H+ [cytoplasm] + potassium [extracellular]. potassium proton antiporter irreversible, encoded by LPPLD21_RS05695 or LPPLD21_RS05700.
- H+ [extracellular] + potassium [extracellular] + Zinc [cytoplasm] ⇌ H+ [cytoplasm] + potassium [cytoplasm] + Zinc [extracellular]. Zinc transport out via antiport, encoded by LPPLD21_RS16375.
- ATP [cytoplasm] + H2O [cytoplasm] + Zinc [extracellular] → ADP [cytoplasm] + H+ [cytoplasm] + phosphate [cytoplasm] + Zinc [cytoplasm]. zinc transport via ABC system (EC 3.6.3.5), encoded by LPPLD21_RS06950 and (LPPLD21_RS16430 or LPPLD21_RS07515) and LPPLD21_RS06945.
- cellobiose [extracellular] + Phosphoenolpyruvate [cytoplasm] → 6-Phospho-beta-D-glucosyl-(1,4)-D-glucose [cytoplasm] + Pyruvate [cytoplasm]. cellobiose transport via PEPPyr PTS, encoded by ((LPPLD21_RS12865 or LPPLD21_RS12025) and (LPPLD21_RS11245 or LPPLD21_RS07475 or LPPLD21_RS06830 or LPPLD21_RS03960 or LPPLD21_RS10585 or LPPLD21_RS16010)) or LPPLD21_RS12030 or LPPLD21_RS07470 or LPPLD21_RS12870.
- ATP [cytoplasm] + L-cysteinylglycine [extracellular] + H2O [cytoplasm] → ADP [cytoplasm] + L-cysteinylglycine [cytoplasm] + H+ [cytoplasm] + phosphate [cytoplasm]. L-cysteinylglycine transport via ABC system, encoded by LPPLD21_RS13665 or LPPLD21_RS13655 or LPPLD21_RS13660 or LPPLD21_RS13645 or LPPLD21_RS03560 or LPPLD21_RS03120 or LPPLD21_RS03555 or LPPLD21_RS02825 or LPPLD21_RS04810.
- ATP [cytoplasm] + Choline [extracellular] + H2O [cytoplasm] → ADP [cytoplasm] + Choline [cytoplasm] + H+ [cytoplasm] + phosphate [cytoplasm]. choline transport via ABC system, encoded by LPPLD21_RS00795 and LPPLD21_RS00785 and LPPLD21_RS00800 and LPPLD21_RS00790.
- Choline [extracellular] + H+ [extracellular] ⇌ Choline [cytoplasm] + H+ [cytoplasm]. choline transport via proton symport, reversible, encoded by LPPLD21_RS09710.
- ATP [cytoplasm] + Choline sulfate [extracellular] + H2O [cytoplasm] → ADP [cytoplasm] + Choline sulfate [cytoplasm] + H+ [cytoplasm] + phosphate [cytoplasm]. Choline ABC transport, encoded by LPPLD21_RS00795 and LPPLD21_RS00785 and LPPLD21_RS00800 and LPPLD21_RS00790.
- CO2 [extracellular] ⇌ CO2 [cytoplasm]. CO2 Transporter via Diffusion, no gene assigned.
- Co2+ [cytoplasm] ⇌ Co2+ [extracellular]. cobalt transport in/out via permease (no H+), encoded by LPPLD21_RS05575 or LPPLD21_RS09200.
- ATP [cytoplasm] + L-Carnitine [extracellular] + H2O [cytoplasm] → ADP [cytoplasm] + L-Carnitine [cytoplasm] + H+ [cytoplasm] + phosphate [cytoplasm]. L-carnitine transport via ABC system, encoded by LPPLD21_RS00785 and LPPLD21_RS00795 and LPPLD21_RS00790 and LPPLD21_RS00800.
- cytosine [extracellular] + H+ [extracellular] → cytosine [cytoplasm] + H+ [cytoplasm]. cytosine transport in via proton symport, encoded by LPPLD21_RS09545.
- ATP [cytoplasm] + crotonobetaine [extracellular] + H2O [cytoplasm] → ADP [cytoplasm] + crotonobetaine [cytoplasm] + H+ [cytoplasm] + phosphate [cytoplasm]. Crotono-betaine ABC transport, encoded by LPPLD21_RS16800 and LPPLD21_RS16790 and LPPLD21_RS16795.
- D-alanine [extracellular] + H+ [extracellular] ⇌ D-alanine [cytoplasm] + H+ [cytoplasm]. D-Alanine Transport via Proton Symport, encoded by LPPLD21_RS15630 or LPPLD21_RS01610 or LPPLD21_RS09670 or (unknown gene and (LPPLD21_RS09670 or LPPLD21_RS15630 or LPPLD21_RS01610)).
- 2-Dehydro-3-deoxy-D-gluconate [extracellular] + H+ [extracellular] ⇌ 2-Dehydro-3-deoxy-D-gluconate [cytoplasm] + H+ [cytoplasm]. 2-dehydro-3-deoxy-D-gluconate transport via proton symport, reversible, encoded by LPPLD21_RS10800.
- ATP [cytoplasm] + Dextrin [extracellular] + H2O [cytoplasm] → ADP [cytoplasm] + Dextrin [cytoplasm] + H+ [cytoplasm] + phosphate [cytoplasm]. Dextrin uptake via ABC transporter, no gene assigned.
- ATP [cytoplasm] + 2-deoxy-D-ribose [extracellular] + H2O [cytoplasm] → ADP [cytoplasm] + 2-deoxy-D-ribose [cytoplasm] + H+ [cytoplasm] + phosphate [cytoplasm]. Deoxyribose transport via ABC system, encoded by unknown genes and LPPLD21_RS11050.
- H+ [extracellular] + D-serine [extracellular] ⇌ H+ [cytoplasm] + D-serine [cytoplasm]. d_Serine transport via proton symport, encoded by LPPLD21_RS01610 or LPPLD21_RS15630 or LPPLD21_RS09670.
- H+ [extracellular] + D-lactate [extracellular] ⇌ H+ [cytoplasm] + D-lactate [cytoplasm]. D-Lactate Transport via Proton Symport, no gene assigned.
- ATP [cytoplasm] + ethanesulfonate [extracellular] + H2O [cytoplasm] → ADP [cytoplasm] + ethanesulfonate [cytoplasm] + H+ [cytoplasm] + phosphate [cytoplasm]. ethanesulfonate transport via ABC system, encoded by LPPLD21_RS14415 and unknown gene and LPPLD21_RS14420.
- Ethanol [extracellular] + H+ [extracellular] ⇌ Ethanol [cytoplasm] + H+ [cytoplasm]. ethanol reversible transport via proton symport, no gene assigned.
- ATP [cytoplasm] + Fe2+ [extracellular] + H2O [cytoplasm] → ADP [cytoplasm] + Fe2+ [cytoplasm] + H+ [cytoplasm] + phosphate [cytoplasm]. iron (II) transport via ABC system, encoded by LPPLD21_RS00150.
- ATP [cytoplasm] + Fe3+ [extracellular] + H2O [cytoplasm] → ADP [cytoplasm] + Fe3+ [cytoplasm] + H+ [cytoplasm] + phosphate [cytoplasm]. iron (III) transport via ABC system (EC 3.6.3.30), no gene assigned.
- ATP [cytoplasm] + Ferrichrome [extracellular] + H2O [cytoplasm] → ADP [cytoplasm] + Ferrichrome [cytoplasm] + H+ [cytoplasm] + phosphate [cytoplasm]. Ferrichrome transport via ABC module, encoded by unknown genes and LPPLD21_RS07810 and unknown gene.
- Folate [extracellular] + H+ [extracellular] ⇌ Folate [cytoplasm] + H+ [cytoplasm]. Folate Transport via Proton Symport, no gene assigned.
- Formate [extracellular] ⇌ Formate [cytoplasm]. formate transport via diffusion, no gene assigned.
- D-Fructose [extracellular] + Phosphoenolpyruvate [cytoplasm] → D-Fructose 1-phosphate [cytoplasm] + Pyruvate [cytoplasm]. D-fructose transport via PEP:Pyr PTS, encoded by unknown gene and LPPLD21_RS13705 and LPPLD21_RS05970 and (LPPLD21_RS16540 or LPPLD21_RS05970) and LPPLD21_RS05970.
- galactitol [extracellular] + Phosphoenolpyruvate [cytoplasm] → Galactitol 1-phosphate [cytoplasm] + Pyruvate [cytoplasm]. Galactitol transport via PEP:Pyr PTS, encoded by LPPLD21_RS10850 and LPPLD21_RS10845 and (LPPLD21_RS10840 or LPPLD21_RS07230) and unknown gene and LPPLD21_RS13705.
- D-Galactose [extracellular] + 2 H+ [extracellular] ⇌ D-Galactose [cytoplasm] + 2 H+ [cytoplasm]. D-Galactose Transport via Proton Symport, encoded by LPPLD21_RS10890.
- D-Glucosamine [extracellular] + Phosphoenolpyruvate [cytoplasm] → D-Glucosamine 6-phosphate [cytoplasm] + Pyruvate [cytoplasm]. D-glucosamine transport via PEP:Pyr PTS, encoded by unknown gene and LPPLD21_RS13705.
- ATP [cytoplasm] + gamma-butyrobetaine [extracellular] + H2O [cytoplasm] → ADP [cytoplasm] + gamma-butyrobetaine [cytoplasm] + H+ [cytoplasm] + phosphate [cytoplasm]. gbbtn[c] ABC transport, encoded by LPPLD21_RS16795 and LPPLD21_RS16790 and LPPLD21_RS16800.
- D-gluconate [extracellular] + H+ [extracellular] ⇌ D-gluconate [cytoplasm] + H+ [cytoplasm]. D-gluconate transport via proton symport, reversible, encoded by LPPLD21_RS13590.
- ATP [cytoplasm] + D-glucose [extracellular] + H2O [cytoplasm] → ADP [cytoplasm] + D-glucose [cytoplasm] + H+ [cytoplasm] + phosphate [cytoplasm]. D-glucose transport via ABC system (EC 3.6.3.17), encoded by LPPLD21_RS03475.
- D-glucose [extracellular] + Phosphoenolpyruvate [cytoplasm] → D-Glucose 6-phosphate [cytoplasm] + Pyruvate [cytoplasm]. D-glucose transport via PEP:Pyr PTS, encoded by unknown genes and LPPLD21_RS13705 and unknown genes.
- ATP [cytoplasm] + L-glutamine [extracellular] + H2O [cytoplasm] → ADP [cytoplasm] + L-glutamine [cytoplasm] + H+ [cytoplasm] + phosphate [cytoplasm]. L-glutamine transport via ABC system (EC 3.6.3.21), encoded by (LPPLD21_RS05220 or LPPLD21_RS04895) and LPPLD21_RS05225 and LPPLD21_RS04890.
- L-glutamate [extracellular] + H+ [extracellular] ⇌ L-glutamate [cytoplasm] + H+ [cytoplasm]. L-glutamate transport via proton symport, reversible, encoded by LPPLD21_RS13910.
- ATP [cytoplasm] + Glycyl-L-asparagine [extracellular] + H2O [cytoplasm] → ADP [cytoplasm] + Glycyl-L-asparagine [cytoplasm] + H+ [cytoplasm] + phosphate [cytoplasm]. Glycyl-L-asparagine transport via ABC system, encoded by LPPLD21_RS13665 or LPPLD21_RS13655 or LPPLD21_RS13660 or LPPLD21_RS13645 or LPPLD21_RS03560 or LPPLD21_RS03120 or LPPLD21_RS03555 or LPPLD21_RS02825 or LPPLD21_RS04810.
- ATP [cytoplasm] + Glycyl-L-aspartate [extracellular] + H2O [cytoplasm] → ADP [cytoplasm] + Glycyl-L-aspartate [cytoplasm] + H+ [cytoplasm] + phosphate [cytoplasm]. Glycyl-L-aspartate transport via ABC system, encoded by LPPLD21_RS13665 or LPPLD21_RS13655 or LPPLD21_RS13660 or LPPLD21_RS03120 or LPPLD21_RS13645 or LPPLD21_RS03560 or LPPLD21_RS02825 or LPPLD21_RS03555 or LPPLD21_RS04810.
- ATP [cytoplasm] + glycine betaine [extracellular] + H2O [cytoplasm] → ADP [cytoplasm] + glycine betaine [cytoplasm] + H+ [cytoplasm] + phosphate [cytoplasm]. Glycine betaine transport via ABC system, encoded by (LPPLD21_RS16800 and LPPLD21_RS16790 and LPPLD21_RS16795) or LPPLD21_RS06610 or LPPLD21_RS06605 or LPPLD21_RS16790.
- glycine betaine [extracellular] + H+ [extracellular] ⇌ glycine betaine [cytoplasm] + H+ [cytoplasm]. Glycine betaine transport via proton symport, reversible, encoded by LPPLD21_RS09710.
- ATP [cytoplasm] + Glycerol 3-phosphate [extracellular] + H2O [cytoplasm] → ADP [cytoplasm] + Glycerol 3-phosphate [cytoplasm] + H+ [cytoplasm] + phosphate [cytoplasm]. sn-Glycerol 3-phosphate transport via ABC system (EC 3.6.3.20), encoded by LPPLD21_RS14765 or LPPLD21_RS14780 or LPPLD21_RS14775 or LPPLD21_RS14770.
- ATP [cytoplasm] + Gly-Cys [extracellular] + H2O [cytoplasm] → ADP [cytoplasm] + Gly-Cys [cytoplasm] + H+ [cytoplasm] + phosphate [cytoplasm]. Gly-Cys ABC transporter, encoded by LPPLD21_RS13665 or LPPLD21_RS13655 or LPPLD21_RS13660 or LPPLD21_RS04810 or LPPLD21_RS03555 or LPPLD21_RS02825 or LPPLD21_RS13645 or LPPLD21_RS03560 or LPPLD21_RS03120.
- Glycerol [cytoplasm] ⇌ Glycerol [extracellular]. Glycerol Transport via Channel, encoded by LPPLD21_RS03185 or LPPLD21_RS16055 or LPPLD21_RS06630 or LPPLD21_RS09340 or LPPLD21_RS03430.
- ATP [cytoplasm] + Glycyl-L-glutamine [extracellular] + H2O [cytoplasm] → ADP [cytoplasm] + Glycyl-L-glutamine [cytoplasm] + H+ [cytoplasm] + phosphate [cytoplasm]. Glycyl-L-glutamine transport via ABC system, encoded by LPPLD21_RS13665 or LPPLD21_RS13655 or LPPLD21_RS13660 or LPPLD21_RS04810 or LPPLD21_RS13645 or LPPLD21_RS03560 or LPPLD21_RS03120 or LPPLD21_RS03555 or LPPLD21_RS02825.
- ATP [cytoplasm] + Glycyl-L-glutamate [extracellular] + H2O [cytoplasm] → ADP [cytoplasm] + Glycyl-L-glutamate [cytoplasm] + H+ [cytoplasm] + phosphate [cytoplasm]. Glycyl-L-glutamate transport via ABC system, encoded by LPPLD21_RS13665 or LPPLD21_RS13655 or LPPLD21_RS13660 or LPPLD21_RS03120 or LPPLD21_RS13645 or LPPLD21_RS03560 or LPPLD21_RS02825 or LPPLD21_RS03555 or LPPLD21_RS04810.
- Glycylleucine [extracellular] + H+ [extracellular] → Glycylleucine [cytoplasm] + H+ [cytoplasm]. Transport of Glycylleucine by the Apical Pept1 Amino Acid Transporters, encoded by LPPLD21_RS13665 or LPPLD21_RS13655 or LPPLD21_RS13660 or LPPLD21_RS04810 or LPPLD21_RS02825 or LPPLD21_RS03555 or LPPLD21_RS03120 or LPPLD21_RS13645 or LPPLD21_RS03560.